# Terpenoid backbone biosynthesis - Candidatus Mancarchaeum acidiphilum Mia14
KEGG pathway marh00900
Organism: Candidatus Mancarchaeum acidiphilum Mia14 (Prokaryotes > Archaea > Microcaldota > Mancarchaeum)
Derived from the reference map by orthology, which does not show that the pathway is active here.
Class: Metabolism > Metabolism of terpenoids and polyketides

Terpenoids, also known as isoprenoids, are a large class of natural products consisting of isoprene (C5) units. There are two biosynthetic pathways, the mevalonate pathway and the non-mevalonate pathway or the MEP/DOXP pathway, for the terpenoid building blocks: isopentenyl diphosphate (IPP) and dimethylallyl diphosphate (DMAPP). The action of prenyltransferases then generates higher-order building blocks: geranyl diphosphate (GPP), farsenyl diphosphate (FPP), and geranylgeranyl diphosphate (GGPP), which are the precursors of monoterpenoids (C10), sesquiterpenoids (C15), and diterpenoids (C20), respectively. Condensation of these building blocks gives rise to the precursors of sterols (C30) and carotenoids (C40). The MEP/DOXP pathway is absent in higher animals and fungi, but in green plants the MEP/DOXP and mevalonate pathways co-exist in separate cellular compartments. The MEP/DOXP pathway, operating in the plastids, is responsible for the formation of essential oil monoterpenes and linalyl acetate, some sesquiterpenes, diterpenes, and carotenoids and phytol. The mevalonate pathway, operating in the cytosol, gives rise to triterpenes, sterols, and most sesquiterpenes.

C5 isoprenoid biosynthesis, mevalonate pathway, archaea (module M00849, complete in this genome):
Step 1: Acetyl-CoA <=> Acetoacetyl-CoA. 2 Acetyl-CoA <=> CoA + Acetoacetyl-CoA (R00238, EC 2.3.1.9). Catalysed by acetyl-CoA C-acetyltransferase: Mia14_0281.
Step 2: Acetoacetyl-CoA + Acetyl-CoA => (S)-3-Hydroxy-3-methylglutaryl-CoA. (S)-3-Hydroxy-3-methylglutaryl-CoA + CoA <=> Acetyl-CoA + H2O + Acetoacetyl-CoA (R01978, EC 2.3.3.10). Catalysed by hydroxymethylglutaryl-CoA synthase: Mia14_0282, Mia14_0746.
Step 3: (S)-3-Hydroxy-3-methylglutaryl-CoA => (R)-Mevalonate. (R)-Mevalonate + CoA + 2 NADP+ <=> (S)-3-Hydroxy-3-methylglutaryl-CoA + 2 NADPH + 2 H+ (R02082, EC 1.1.1.34). Catalysed by hydroxymethylglutaryl-CoA reductase (NADPH): Mia14_0330.
Step 4: (R)-Mevalonate => (R)-5-Phosphomevalonate. Reaction R02245. No gene is listed for this step.
Step 5: (R)-5-Phosphomevalonate => trans-Anhydromevalonate 5-phosphate. Reaction R12894. No gene is listed for this step.
Step 6: trans-Anhydromevalonate 5-phosphate => Isopentenyl phosphate. Reaction R12895. No gene is listed for this step.
Step 7: From the product of step 3: (R)-Mevalonate => (R)-Mevalonate 3-phosphate. (R)-Mevalonate + ATP <=> (R)-Mevalonate 3-phosphate + ADP (R10779, EC 2.7.1.185). Catalysed by mevalonate-3-kinase: Mia14_0537.
Step 8: (R)-Mevalonate 3-phosphate => (R)-Mevalonate 3,5-bisphosphate. (R)-Mevalonate 3-phosphate + ATP <=> (R)-Mevalonate 3,5-bisphosphate + ADP (R10780, EC 2.7.1.186). Catalysed by mevalonate-3-phosphate-5-kinase: Mia14_0536.
Step 9: (R)-Mevalonate 3,5-bisphosphate => Isopentenyl phosphate. (R)-Mevalonate 3,5-bisphosphate <=> Isopentenyl phosphate + CO2 + Orthophosphate (R10781, EC 4.1.1.110). Catalysed by bisphosphomevalonate decarboxylase: Mia14_0535.
Step 10: Isopentenyl phosphate => Isopentenyl diphosphate. ATP + Isopentenyl phosphate <=> ADP + Isopentenyl diphosphate (R10093, EC 2.7.4.26). Catalysed by isopentenyl phosphate kinase: Mia14_0599.
Step 11: Isopentenyl diphosphate <=> Dimethylallyl diphosphate (R01123, EC 5.3.3.2). Catalysed by isopentenyl-diphosphate Delta-isomerase: Mia14_0809.

C10-C20 isoprenoid biosynthesis, bacteria (module M00364, complete in this genome):
Step 1: Dimethylallyl diphosphate + Isopentenyl diphosphate => Geranyl diphosphate. Dimethylallyl diphosphate + Isopentenyl diphosphate <=> Diphosphate + Geranyl diphosphate (R01658, EC 2.5.1.1). Catalysed by geranylgeranyl diphosphate synthase, type I: Mia14_0999, Mia14_1000.
Step 2: Geranyl diphosphate + Isopentenyl diphosphate => trans,trans-Farnesyl diphosphate. Geranyl diphosphate + Isopentenyl diphosphate <=> Diphosphate + trans,trans-Farnesyl diphosphate (R02003, EC 2.5.1.10). Catalysed by geranylgeranyl diphosphate synthase, type I: Mia14_0999, Mia14_1000.
Step 3: trans,trans-Farnesyl diphosphate + Isopentenyl diphosphate => Geranylgeranyl diphosphate. trans,trans-Farnesyl diphosphate + Isopentenyl diphosphate <=> Diphosphate + Geranylgeranyl diphosphate (R02061, EC 2.5.1.29). Catalysed by geranylgeranyl diphosphate synthase, type I: Mia14_0999, Mia14_1000.

Further reactions:
- Geranylgeranyl diphosphate => tritrans,heptacis-Undecaprenyl diphosphate. Geranylgeranyl diphosphate + 7 Isopentenyl diphosphate <=> 7 Diphosphate + tritrans,heptacis-Undecaprenyl diphosphate (R09730, EC 2.5.1.89). Catalysed by tritrans,polycis-undecaprenyl-diphosphate synthase [geranylgeranyl-diphosphate specific]: Mia14_0585.

Compounds on the reference map, across all species:
Pyruvate; Acetyl-CoA; D-Glyceraldehyde 3-phosphate; Isopentenyl diphosphate; Dimethylallyl diphosphate; Acetoacetyl-CoA; Geranyl diphosphate; Geranylgeranyl diphosphate; (S)-3-Hydroxy-3-methylglutaryl-CoA; (R)-Mevalonate; trans,trans-Farnesyl diphosphate; (R)-5-Phosphomevalonate; (2E,6E)-Farnesol; (R)-5-Diphosphomevalonate; all-trans-Hexaprenyl diphosphate; cis-1,4-Polyisoprene; 2-trans,6-trans-Farnesal; all-trans-Nonaprenyl diphosphate; all-trans-Octaprenyl diphosphate; all-trans-Heptaprenyl diphosphate; Protein C-terminal S-farnesyl-L-cysteine; di-trans,poly-cis-Undecaprenyl diphosphate; Protein C-terminal S-farnesyl-L-cysteine methyl ester; Phytyl diphosphate; ditrans,polycis-Polyprenyl diphosphate; Polyprenol; 2-C-Methyl-D-erythritol 4-phosphate; 4-(Cytidine 5'-diphospho)-2-C-methyl-D-erythritol; 2-Phospho-4-(cytidine 5'-diphospho)-2-C-methyl-D-erythritol; 1-Deoxy-D-xylulose 5-phosphate; 2-C-Methyl-D-erythritol 2,4-cyclodiphosphate; 1-Hydroxy-2-methyl-2-butenyl 4-diphosphate; Isoprene; 2-cis,6-trans-Farnesyl diphosphate; all-trans-Decaprenyl diphosphate; trans,octacis-Decaprenyl diphosphate; Farnesylcysteine; 2-cis,6-cis-Farnesyl diphosphate; tritrans,heptacis-Undecaprenyl diphosphate; trans,polycis-Polyprenyl diphosphate; S-Farnesyl protein; trans,trans-Farnesyl phosphate; Isopentenyl phosphate; (R)-Mevalonate 3-phosphate; (R)-Mevalonate 3,5-bisphosphate; trans-Anhydromevalonate 5-phosphate

Modules complete in this genome:
- C10-C20 isoprenoid biosynthesis, bacteria (M00364)
- C10-C20 isoprenoid biosynthesis, archaea (M00365)
- C5 isoprenoid biosynthesis, mevalonate pathway, archaea (M00849)

Related pathways:
- Glycolysis / Gluconeogenesis; Cysteine and methionine metabolism
